Pathway: Galactose metabolism - Geotrypetes seraphini (Gaboon caecilian)
KEGG pathway gsh00052
Organism: Geotrypetes seraphini (Gaboon caecilian) (Eukaryotes > Animals > Amphibians > Gymnophiona)
Projected from a reference pathway through KEGG orthologs, so not all of it need apply to this organism.
Class: Metabolism > Carbohydrate metabolism

## Galactose degradation, Leloir pathway, galactose => alpha-D-glucose-1P (module M00632, complete in this genome)
1. D-Galactose <=> alpha-D-Galactose (R10619, EC 5.1.3.3). Catalysed by aldose 1-epimerase: GALM (117357484).
2. alpha-D-Galactose => alpha-D-Galactose 1-phosphate. ATP + alpha-D-Galactose <=> ADP + alpha-D-Galactose 1-phosphate (R01092, EC 2.7.1.6). Catalysed by galactokinase: GALK1 (117367996).
3. alpha-D-Galactose 1-phosphate + UDP-glucose <=> UDP-alpha-D-galactose + D-Glucose 1-phosphate. UDP-glucose + alpha-D-Galactose 1-phosphate <=> D-Glucose 1-phosphate + UDP-alpha-D-galactose (R00955, EC 2.7.7.12). Catalysed by UDPglucose--hexose-1-phosphate uridylyltransferase: GALT (117356446).
4. UDP-alpha-D-galactose <=> UDP-glucose. UDP-glucose <=> UDP-alpha-D-galactose (R00291, EC 5.1.3.2). Catalysed by UDP-glucose 4-epimerase: GALE (117365688).

## Further reactions
- D-Galactose <=> Galactitol. D-Galactose + NADH + H+ <=> Galactitol + NAD+ (R01093, EC 1.1.1.21). Catalysed by aldehyde reductase: 117363273.
- D-Tagatose 6-phosphate <=> D-Tagatose 1,6-bisphosphate. D-Tagatose 6-phosphate + ATP <=> D-Tagatose 1,6-bisphosphate + ADP (R03236, EC 2.7.1.11). Catalysed by 6-phosphofructokinase 1: PFKP (117354291), 117356327.
- D-Tagatose 6-phosphate <=> D-Tagatose 1,6-bisphosphate. CTP + D-Tagatose 6-phosphate <=> CDP + D-Tagatose 1,6-bisphosphate (R03237, EC 2.7.1.11). Catalysed by 6-phosphofructokinase 1: PFKP, 117356327.
- D-Tagatose 6-phosphate <=> D-Tagatose 1,6-bisphosphate. UTP + D-Tagatose 6-phosphate <=> UDP + D-Tagatose 1,6-bisphosphate (R03238, EC 2.7.1.11). Catalysed by 6-phosphofructokinase 1: PFKP, 117356327.
- D-Tagatose 6-phosphate <=> D-Tagatose 1,6-bisphosphate. ITP + D-Tagatose 6-phosphate <=> IDP + D-Tagatose 1,6-bisphosphate (R03239, EC 2.7.1.11). Catalysed by 6-phosphofructokinase 1: PFKP, 117356327.
- D-Galactose <=> Galactitol. D-Galactose + NADPH + H+ <=> Galactitol + NADP+ (R01095, EC 1.1.1.21). Catalysed by aldehyde reductase: 117363273.
- UDP-alpha-D-galactose => Lactose. UDP-alpha-D-galactose + D-Glucose <=> UDP + Lactose (R00503, EC 2.4.1.22). Catalysed by beta-1,4-galactosyltransferase 1: B4GALT1 (117347383); beta-1,4-galactosyltransferase 2: B4GALT2 (117346681).
- Lactose => alpha-D-Glucose + D-Galactose. Lactose + H2O <=> alpha-D-Glucose + D-Galactose (R01678, EC 3.2.1.108, 3.2.1.23). Catalysed by lactase-phlorizin hydrolase: LCT (117361638); beta-galactosidase: 117353909.
- alpha-D-Glucose <=> alpha-D-Glucose 6-phosphate. ATP + alpha-D-Glucose <=> ADP + alpha-D-Glucose 6-phosphate (R01786, EC 2.7.1.1, 2.7.1.2). Catalysed by hexokinase: 117359534, 117359850, HK2 (117362136); glucokinase: GCK (117362228).
- alpha-D-Glucose 6-phosphate <=> alpha-D-Glucose. alpha-D-Glucose 6-phosphate + H2O <=> alpha-D-Glucose + Orthophosphate (R01788, EC 3.1.3.9). Catalysed by glucose-6-phosphatase: 117347676, 117347737, G6PC3 (117347875).
- alpha-D-Galactosyl-(1->3)-1D-myo-inositol <=> D-Galactose + myo-Inositol. alpha-D-Galactosyl-(1->3)-1D-myo-inositol + H2O <=> myo-Inositol + D-Galactose (R01194, EC 3.2.1.22). Catalysed by alpha-galactosidase: 117360984, GLA (117360986).
- Raffinose => Sucrose. Raffinose + H2O <=> D-Galactose + Sucrose (R01103, EC 3.2.1.22). Catalysed by alpha-galactosidase: 117360984, GLA.
- Sucrose => D-Glucose + D-Fructose. Sucrose + H2O <=> D-Fructose + D-Glucose (R00801, EC 3.2.1.20). Catalysed by maltase-glucoamylase: SI (117366338); lysosomal alpha-glucosidase: GAA (117368209), 117368825; neutral alpha-glucosidase C: GANC (117363873).
- Melibiose => D-Galactose + D-Glucose. Melibiose + H2O <=> D-Galactose + D-Glucose (R01101, EC 3.2.1.22). Catalysed by alpha-galactosidase: 117360984, GLA.
- Stachyose => D-Galactose + Raffinose. Stachyose + H2O <=> Raffinose + D-Galactose (R03634, EC 3.2.1.22). Catalysed by alpha-galactosidase: 117360984, GLA.
- D-Gal alpha 1->6D-Gal alpha 1->6D-Glucose => Melibiose + D-Galactose. D-Gal alpha 1->6D-Gal alpha 1->6D-Glucose + H2O <=> D-Galactose + Melibiose (R05549, EC 3.2.1.22). Catalysed by alpha-galactosidase: 117360984, GLA.
- D-Glucose 1-phosphate <=> UDP-glucose. UTP + D-Glucose 1-phosphate <=> Diphosphate + UDP-glucose (R00289, EC 2.7.7.9). Catalysed by UTP--glucose-1-phosphate uridylyltransferase: UGP2 (117356598).
- D-Glucose 1-phosphate <=> alpha-D-Glucose 6-phosphate (R00959, EC 5.4.2.2). Catalysed by phosphoglucomutase: PGM1 (117346435); phosphoglucomutase / phosphopentomutase: PGM2 (117361950).
- 3-beta-D-Galactosyl-sn-glycerol <=> Glycerol + D-Galactose. 3-beta-D-Galactosyl-sn-glycerol + H2O <=> D-Galactose + Glycerol (R01104, EC 3.2.1.22). Catalysed by alpha-galactosidase: 117360984, GLA.
- Epimelibiose <=> D-Mannose + D-Galactose. Epimelibiose + H2O <=> D-Mannose + D-Galactose (R01329, EC 3.2.1.22). Catalysed by alpha-galactosidase: 117360984, GLA.
- Melibiitol <=> D-Sorbitol + D-Galactose. Melibiitol + H2O <=> D-Sorbitol + D-Galactose (R02926, EC 3.2.1.22). Catalysed by alpha-galactosidase: 117360984, GLA.

## Modules complete in this genome
- Galactose degradation, Leloir pathway, galactose => alpha-D-glucose-1P (M00632)
- UDP-Gal biosynthesis, Gal => UDP-Gal (M00554)
